Carnitine biosynthesis in Cisticola juncidis

Class: Amine and polyamine biosynthesis. Proteins placed by automatic annotation (unreviewed entries).

Member: trimethyllysine dioxygenase (EC 1.14.11.8). Genes: Tmlhe (CISJUN_R12801, A0A7L1QCV3)
  N(6),N(6),N(6)-trimethyl-L-lysine + 2-oxoglutarate + O2 = (3S)-3-hydroxy-N(6),N(6),N(6)-trimethyl-L-lysine + succinate + CO2 [RHEA:14181]
